TMPRSS11B: predicted functional interactions
Reactome functional interaction network. Organism: Homo sapiens.

TMPRSS11B has a predicted functional interaction (classifier score) with CPD (0.91), PRSS27 (0.94), PRSS36 (0.94), PRSS53 (0.93), RHBDL2 (0.90), TMPRSS11A (0.91), TMPRSS11E (0.94), TMPRSS4 (0.89), TMPRSS5 (0.89), TMPRSS7 (0.94), TMPRSS9 (0.93).